# Aminoacyl-tRNA biosynthesis - Aurantimonas sp. HBX-1
KEGG pathway aub00970
Organism: Aurantimonas sp. HBX-1 (Prokaryotes > Bacteria > Alphaproteobacteria > Aurantimonas)
Derived from the reference map by orthology, which does not show that the pathway is active here.
Only part of this genome's gene assignments is listed here.
Class: Genetic Information Processing > Translation

Reactions:
L-Tyrosine => L-Tyrosyl-tRNA(Tyr). ATP + L-Tyrosine + tRNA(Tyr) <=> AMP + Diphosphate + L-Tyrosyl-tRNA(Tyr) (R02918, EC 6.1.1.1). Catalysed by tyrosyl-tRNA synthetase: tyrS (LXB15_08600).
L-Alanine => L-Alanyl-tRNA. ATP + L-Alanine + tRNA(Ala) <=> AMP + Diphosphate + L-Alanyl-tRNA (R03038, EC 6.1.1.7). Catalysed by alanyl-tRNA synthetase: alaS (LXB15_07760).
L-Arginine => L-Arginyl-tRNA(Arg). ATP + L-Arginine + tRNA(Arg) <=> AMP + Diphosphate + L-Arginyl-tRNA(Arg) (R03646, EC 6.1.1.19). Catalysed by arginyl-tRNA synthetase: argS (LXB15_08105).
L-Asparaginyl-tRNA(Asn) => L-Aspartyl-tRNA(Asn). L-Asparaginyl-tRNA(Asn) + L-Glutamate + Orthophosphate + ADP <=> L-Aspartyl-tRNA(Asn) + L-Glutamine + ATP + H2O (R04212, EC 6.3.5.6). Catalysed by aspartyl-tRNA(Asn)/glutamyl-tRNA(Gln) amidotransferase subunit A: gatA (LXB15_08485); aspartyl-tRNA(Asn)/glutamyl-tRNA(Gln) amidotransferase subunit B: gatB (LXB15_08505); aspartyl-tRNA(Asn)/glutamyl-tRNA(Gln) amidotransferase subunit C: gatC (LXB15_08475).
L-Cysteine => L-Cysteinyl-tRNA(Cys). ATP + L-Cysteine + tRNA(Cys) <=> AMP + Diphosphate + L-Cysteinyl-tRNA(Cys) (R03650, EC 6.1.1.16). Catalysed by cysteinyl-tRNA synthetase: cysS (LXB15_12330).
Glutaminyl-tRNA => L-Glutamyl-tRNA(Gln). Glutaminyl-tRNA + L-Glutamate + Orthophosphate + ADP <=> L-Glutamyl-tRNA(Gln) + L-Glutamine + ATP + H2O (R03905, EC 6.3.5.7). Catalysed by aspartyl-tRNA(Asn)/glutamyl-tRNA(Gln) amidotransferase subunit A: gatA; aspartyl-tRNA(Asn)/glutamyl-tRNA(Gln) amidotransferase subunit B: gatB; aspartyl-tRNA(Asn)/glutamyl-tRNA(Gln) amidotransferase subunit C: gatC.
Glycine => Glycyl-tRNA(Gly). ATP + Glycine + tRNA(Gly) <=> AMP + Diphosphate + Glycyl-tRNA(Gly) (R03654, EC 6.1.1.14). Catalysed by glycyl-tRNA synthetase beta chain: glyS (LXB15_15885).
L-Histidine => L-Histidyl-tRNA(His). ATP + L-Histidine + tRNA(His) <=> AMP + Diphosphate + L-Histidyl-tRNA(His) (R03655, EC 6.1.1.21). Catalysed by histidyl-tRNA synthetase: hisS (LXB15_16400).
L-Isoleucine => L-Isoleucyl-tRNA(Ile). ATP + L-Isoleucine + tRNA(Ile) <=> AMP + Diphosphate + L-Isoleucyl-tRNA(Ile) (R03656, EC 6.1.1.5). Catalysed by isoleucyl-tRNA synthetase: ileS (LXB15_16325).
L-Leucine => L-Leucyl-tRNA. ATP + L-Leucine + tRNA(Leu) <=> AMP + Diphosphate + L-Leucyl-tRNA (R03657, EC 6.1.1.4). Catalysed by leucyl-tRNA synthetase: leuS (LXB15_19505).
L-Methionine => L-Methionyl-tRNA. ATP + L-Methionine + tRNA(Met) <=> AMP + Diphosphate + L-Methionyl-tRNA (R03659, EC 6.1.1.10). Catalysed by methionyl-tRNA synthetase: metG (LXB15_08680).
L-Methionyl-tRNA + 10-Formyltetrahydrofolate <=> Tetrahydrofolate + N-Formylmethionyl-tRNA (R03940, EC 2.1.2.9). Catalysed by methionyl-tRNA formyltransferase: fmt (LXB15_17020).
L-Phenylalanine => L-Phenylalanyl-tRNA(Phe). ATP + L-Phenylalanine + tRNA(Phe) <=> AMP + Diphosphate + L-Phenylalanyl-tRNA(Phe) (R03660, EC 6.1.1.20). Catalysed by phenylalanyl-tRNA synthetase alpha chain: pheS (LXB15_17895); phenylalanyl-tRNA synthetase beta chain: pheT (LXB15_17885).
L-Serine => L-Seryl-tRNA(Ser). ATP + L-Serine + tRNA(Ser) <=> AMP + Diphosphate + L-Seryl-tRNA(Ser) (R03662, EC 6.1.1.11). Catalysed by seryl-tRNA synthetase: serS (LXB15_08140).
L-Threonine => L-Threonyl-tRNA(Thr). ATP + L-Threonine + tRNA(Thr) <=> AMP + Diphosphate + L-Threonyl-tRNA(Thr) (R03663, EC 6.1.1.3). Catalysed by threonyl-tRNA synthetase: thrS (LXB15_09680).
L-Tryptophan => L-Tryptophanyl-tRNA(Trp). ATP + L-Tryptophan + tRNA(Trp) <=> AMP + Diphosphate + L-Tryptophanyl-tRNA(Trp) (R03664, EC 6.1.1.2). Catalysed by tryptophanyl-tRNA synthetase: trpS (LXB15_15555), trpS (LXB15_18410).
L-Aspartate => L-Aspartyl-tRNA(Asp). tRNA(Asp) + L-Aspartate + ATP <=> L-Aspartyl-tRNA(Asp) + Diphosphate + AMP (R05577, EC 6.1.1.12). Catalysed by aspartyl-tRNA synthetase: aspS (LXB15_10760).
L-Glutamate => L-Glutamyl-tRNA(Glu). tRNA(Glu) + L-Glutamate + ATP <=> L-Glutamyl-tRNA(Glu) + Diphosphate + AMP (R05578, EC 6.1.1.17). Catalysed by glutamyl-tRNA synthetase: gltX (LXB15_07635), gltX (LXB15_09120).
L-Serine => L-Seryl-tRNA(Sec). ATP + L-Serine + tRNA(Sec) <=> AMP + Diphosphate + L-Seryl-tRNA(Sec) (R08218, EC 6.1.1.11). Catalysed by seryl-tRNA synthetase: serS.

Other genes on the map:
LXB15_10010: tRNA-Asn [K14220]
